# TGF-beta signaling pathway - Tribolium castaneum (red flour beetle)
KEGG pathway tca04350
Organism: Tribolium castaneum (red flour beetle) (Eukaryotes > Animals > Insects > Coleoptera)
Projected from a reference pathway through KEGG orthologs, so not all of it need apply to this organism.
Class: Environmental Information Processing > Signal transduction

The transforming growth factor-beta (TGF-beta) family members, which include TGF-betas, activins and bone morphogenetic proteins (BMPs), are structurally related secreted cytokines found in species ranging from worms and insects to mammals. A wide spectrum of cellular functions such as proliferation, apoptosis, differentiation and migration are regulated by TGF-beta family members. TGF-beta family member binds to the Type II receptor and recruits Type I, whereby Type II receptor phosphorylates and activates Type I. The Type I receptor, in turn, phosphorylates receptor-activated Smads ( R-Smads: Smad1, Smad2, Smad3, Smad5, and Smad8). Once phosphorylated, R-Smads associate with the co-mediator Smad, Smad4, and the heteromeric complex then translocates into the nucleus. In the nucleus, Smad complexes activate specific genes through cooperative interactions with other DNA-binding and coactivator (or co-repressor) proteins.

[Interactions and regulation (reference wiring, genes placed by orthology)]
dpp activates tkv/sax.
tkv/sax activates Mad/SMADx/659927 [SMAD1] by phosphorylation.
tkv/sax binds wit and fra.
Actbeta activates tkv/sax.
Grem1 inhibits dpp/Gbb/660537 [BMP7].
dpp/Gbb/660537 [BMP7] activates wit.
DAN inhibits dpp/Gbb/660537 [BMP7].
sog inhibits dpp/Gbb/660537 [BMP7].
Mad/SMADx/659927 [SMAD1] activates Med.
bambi inhibits tkv/sax.
The complex of Med + Mad/SMADx/659927 [SMAD1] induces expression of emc.
rl inhibits Mad/SMADx/659927 [SMAD1] and Smox.
Smox activates Med.
bambi inhibits babo.
babo activates Smox by phosphorylation.
Dad inhibits Smox and Mad/SMADx/659927 [SMAD1].
Dad binds Smurf/661188 [SMURF].
Smurf/661188 [SMURF] inhibits babo.
Sara dissociates from Smox.
The complex of Med + Smox activates the complex of Dp + 660070 [E2F4_5] + 660494 [RBL1].
The complex of SkpA + Cul1 + Roc1a inhibits Smox.
Snoo binds the complex of HDAC1 + Sin3A.
The complex of Snoo + HDAC1 + Sin3A inhibits Med.
Vis/103312892 [TGIF1] inhibits Smox.
Fs inhibits Actbeta.
Actbeta activates put.
bambi inhibits sax.
sax activates Smox by phosphorylation.
Rho1/661700 [RHOA]/663316 [RHOA] activates Rok.
mts/656557 [PPP2R1]/Pp2A-29B activates S6k by dephosphorylation.

[Genes]
sog (656968): short gastrulation [K04657]
DAN (660885): neuroblastoma, suppression of tumorigenicity 1 [K19558]
Grem1 (662541): gremlin 1 [K23318]
Fs (100141662): follistatin [K04661]
dpp (654513): decapentaplegic [K04662]
Actbeta (655286): inhibin beta chain [K22687]
660537: protein 60A-like [K16621]
Gbb (660478): glass bottom boat protein [K16621]
loh (662094): thrombospondin type-1 domain-containing protein 4 [K23377]
100141909: fibrillin-2 [K06825]
tkv (659260): bone morphogenetic protein receptor type-1B [K13578; EC 2.7.11.30]
sax (658545): saxophone [K04675; EC 2.7.11.30]
wit (663692): wishful thinking [K04671; EC 2.7.11.30]
fra (663356): neogenin [K06766]
babo (659969): TGF-beta receptor type-1 [K04674; EC 2.7.11.30]
put (654851): activin receptor type-2A [K13596; EC 2.7.11.30]
bambi (103314170): BMP and activin membrane-bound inhibitor homolog [K10162]
659927: protein mothers against dpp [K04676]
Mad (659654): protein mothers against dpp [K04676]
SMADx (100141526): protein mothers against dpp [K04676]
Smox (662450): mothers against decapentaplegic homolog 3 [K23605]
Med (660074): mothers against decapentaplegic homolog 4 [K04501]
Dad (658331): daughters against dpp [K04677]
661188: hexosaminidase D [K04678; EC 2.3.2.26]
Smurf (103314102): E3 ubiquitin-protein ligase SMURF2 [K04678; EC 2.3.2.26]
Sara (662938): zinc finger FYVE domain-containing protein 9 [K04679]
Roc1a (655935): RING-box protein 1A [K03868; EC 2.3.2.32]
Cul1 (660670): cullin-1 [K03347]
SkpA (663380): S-phase kinase-associated protein 1 [K03094]
rl (655225): mitogen-activated protein kinase 1 [K04371; EC 2.7.11.24]
661700: ras-like GTP-binding protein Rho1 [K04513]
Rho1 (663337): Ras-like GTP-binding protein Rho1 [K04513]
663316: ras-like GTP-binding protein rhoA [K04513]
Rok (663533): rho-associated protein kinase 1 [K04514; EC 2.7.11.39]
656557: serine/threonine-protein phosphatase 2A 65 kDa regulatory subunit A alpha isoform [K03456]
Pp2A-29B (641602): protein phosphatase 2, regulatory subunit A, alpha isoform [K03456]
mts (662352): serine/threonine-protein phosphatase 2A catalytic subunit beta isoform [K04382; EC 3.1.3.16]
S6k (661481): ribosomal protein S6 kinase beta-2 [K04688; EC 2.7.11.1]
emc (658540): protein extra-macrochaetae [K17696]
660494: retinoblastoma-like protein 1 [K04681]
660070: transcription factor E2F5 [K04682]
Dp (662175): transcription factor Dp-1 [K04683]
nej (664565): CREB-binding protein [K04498; EC 2.3.1.48]
Snoo (655004): ski oncogene [K26503]
Sin3A (663745): paired amphipathic helix protein Sin3b [K11644]
HDAC1 (655044): histone deacetylase Rpd3 [K06067; EC 3.5.1.98]
103312892: homeobox protein TGIF2LX [K19383]
Vis (661221): vismay [K19383]
